TRNA-queuosine biosynthesis in Corynebacterium marinum DSM 44953

Class: tRNA modification. Proteins placed by automatic annotation (unreviewed entries).

Member: tRNA-guanosine(34) preQ1 transglycosylase (EC 2.4.2.29). Genes: tgt (B840_00940, A0A0B6TIQ7)
  7-aminomethyl-7-carbaguanine + guanosine(34) in tRNA = 7-aminomethyl-7-carbaguanosine(34) in tRNA + guanine [RHEA:24104]
